N(7)-methylguanine-tRNA biosynthesis in Brevibacillus antibioticus

Class: tRNA modification. Proteins placed by automatic annotation (unreviewed entries).

Member: tRNA (guanine(46)-N(7))-methyltransferase (EC 2.1.1.33). Genes: trmB (E8L90_01805, A0A4V5TJK9)
  guanosine(46) in tRNA + S-adenosyl-L-methionine = N(7)-methylguanosine(46) in tRNA + S-adenosyl-L-homocysteine [RHEA:42708]
